Polypeptide chain elongation in Paraglaciecola psychrophila 170

Class: Protein biosynthesis. Proteins placed by automatic annotation (unreviewed entries).

Other members. Genes: efp (C427_0479, K7A0V1)
